UDP-alpha-D-xylose biosynthesis in Bacteroides reticulotermitis JCM 10512

Class: Nucleotide-sugar biosynthesis. Proteins placed by automatic annotation (unreviewed entries).

Other members. Genes: JCM10512_3030 (W4UUQ4)
